Clusters of the STRING functional association network
Organism: Cavia porcellus
Each line gives the genes, then the name.

LOC100730084, NECAB1, Notch4, H0UWM4_CAVPO, DTX4, PSEN2, PRSS54, PRSS37, APH1B, APH1A, NECAB2, RBPJ, CSMD2, JAG2, MAML2, H0VFY3_CAVPO, CRB2, CARMIL3, DLL4, NOTCH1, DLL3, NCSTN, LOC100724324, SDK1, NOTCH2, MFNG, H0VXJ3_CAVPO, NOTCH3, LOC100724045, LOC101788748, NECAB3, DLL1, HEY2, RFNG, Muc1, PSEN1, HEYL, ENSCPOP00000027243, HEY1, PSENEN, PHTF2, HEG1, ENSCPOP00000030925, ENSCPOP00000031266, JAG1, MUC15 -> Notch signaling pathway, and Termination of O-glycan biosynthesis
LOC100730084, Notch4, H0UWM4_CAVPO, DTX4, PSEN2, APH1B, APH1A, RBPJ, JAG2, MAML2, H0VFY3_CAVPO, CRB2, CARMIL3, DLL4, NOTCH1, DLL3, NCSTN, LOC100724324, NOTCH2, MFNG, H0VXJ3_CAVPO, NOTCH3, LOC100724045, LOC101788748, DLL1, HEY2, RFNG, Muc1, PSEN1, HEYL, ENSCPOP00000027243, HEY1, PSENEN, PHTF2, HEG1, ENSCPOP00000030925, ENSCPOP00000031266, JAG1, MUC15 -> Notch signaling pathway, and Termination of O-glycan biosynthesis
SLC30A3, SLC11A1, ATP8B2, SLC11A2, TMEM63A -> NRAMP family, and Zinc ion import into synaptic vesicle
LOC100730084, Notch4, H0UWM4_CAVPO, RBPJ, JAG2, MAML2, DLL4, NOTCH1, DLL3, NOTCH2, MFNG, H0VXJ3_CAVPO, NOTCH3, DLL1, HEY2, RFNG, HEYL, HEY1, JAG1 -> Pre-NOTCH Processing in Golgi, and Notch ligand, N-terminal domain
ATP6AP2, ATP6V0A2, ATP6V1B2, RNASEK, ATP6AP1, DMXL1, ATP6V0B, WDR7, ATP6V1D, ATP6V0D2, ATP6V1C1, ATP6V1B1, ATP6V0D1, H0VIH7_CAVPO, ATP6V0A1, CNST, ATP6V1A, MEAK7, ROGDI, LIM2, ATP6V1E2, Atp6v1e1, ATP6V1F, ATP6V0A4, ENSCPOP00000026189, ATP6V0C, ATP6V1G1, ENSCPOP00000026667, Atp6v0e2, DMXL2, ATP6V0E1, VMA21, ATP6V1G2, ATP6V1H, ATP6V1G3, TCIRG1, ATP6V1C2 -> Proton-transporting V-type ATPase complex, and RAVE complex
ATP6AP2, ATP6V0A2, ATP6V1B2, ATP6AP1, ATP6V0B, ATP6V1D, ATP6V0D2, ATP6V1C1, ATP6V1B1, ATP6V0D1, H0VIH7_CAVPO, ATP6V0A1, CNST, ATP6V1A, LIM2, ATP6V1E2, Atp6v1e1, ATP6V1F, ATP6V0A4, ENSCPOP00000026189, ATP6V0C, ATP6V1G1, Atp6v0e2, ATP6V0E1, ATP6V1G2, ATP6V1H, ATP6V1G3, TCIRG1, ATP6V1C2 -> Proton-transporting V-type ATPase complex
ATP6AP2, ATP6V1B2, ATP6AP1, ATP6V0B, ATP6V1D, ATP6V0D2, ATP6V1C1, ATP6V1B1, ATP6V0D1, ATP6V0A1, ATP6V1A, Atp6v1e1, ATP6V1F, ATP6V0A4, ENSCPOP00000026189, ATP6V0C, ATP6V1G1, Atp6v0e2, ATP6V0E1, ATP6V1G2, ATP6V1H, ATP6V1G3, TCIRG1, ATP6V1C2 -> Proton-transporting V-type ATPase complex
ATP6V1B2, ATP6AP1, ATP6V0B, ATP6V1D, ATP6V0D2, ATP6V1C1, ATP6V1B1, ATP6V0D1, ATP6V0A1, ATP6V1A, Atp6v1e1, ATP6V1F, ATP6V0A4, ATP6V0C, ATP6V1G1, ATP6V1G2, ATP6V1H, TCIRG1, ATP6V1C2 -> Proton-transporting V-type ATPase complex
ATP6V1B2, ATP6V1D, ATP6V1C1, ATP6V1B1, ATP6V0A1, ATP6V1A, Atp6v1e1, ATP6V1F, ATP6V1G1, ATP6V1G2, ATP6V1H, ATP6V1C2 -> Proton-transporting V-type ATPase, V1 domain, and Vacuolar (H+)-ATPase G subunit
ATP6V1C1, ATP6V1B1, ATP6V0A1, ATP6V1A, Atp6v1e1, ATP6V1F, ATP6V1G2 -> Proton-transporting V-type ATPase, V1 domain, and Vacuolar (H+)-ATPase G subunit
Notch4, H0UWM4_CAVPO, RBPJ, JAG2, MAML2, DLL4, NOTCH1, DLL3, NOTCH2, NOTCH3, DLL1, JAG1 -> Notch ligand, N-terminal domain, and Notch
ATP6V1B2, ATP6V1D, ATP6V1G1, ATP6V1H, ATP6V1C2 -> Proton-transporting V-type ATPase, V1 domain
ATP6AP1, ATP6V0B, ATP6V0D1, ATP6V0C, TCIRG1 -> V-ATPase proteolipid subunit, and Memory T cell activation
RBPJ, DLL4, NOTCH1, NOTCH2, NOTCH3, DLL1 -> Notch, C-terminal, and Blood vessel lumenization
VPS13C, DNAJC13, VPS13A, UNC50, TMX3, VPS13B, FBXO7, PNKD, RIC3, TMEM175, LGALS12, TMEM230, ATP13A2 -> Mixed, incl. Vacuolar-sorting-associated 13 protein C-terminal, and Integral component of lysosomal membrane
VPS13C, DNAJC13, VPS13A, VPS13B, FBXO7, LGALS12, ATP13A2 -> Mixed, incl. Vacuolar-sorting-associated 13 protein C-terminal, and Polyamine transport
SLC8A1, KCNT2, SLC8A2, SLC24A4, SLC8A3, RCAN2 -> Sodium/calcium exchanger protein, and Cellular response to high light intensity
OSBPL8, STAR, OSBP, OSBPL11, VAPA, MOSPD3, H0V7S6_CAVPO, LRIG2, OSBPL7, ANO8, Plvap, CLVS1, MOSPD2, FYCO1, H0VC92_CAVPO, H0VDK0_CAVPO, H0VEH1_CAVPO, FAM91A1, STARD3, RILP, MOSPD1, Unkl, SEC14L4, Zfyve27, WDR11, OSBPL10, OSBPL5, STARD5, GOLIM4, ST8SIA3, ARL8A, H0VXV6_CAVPO, PHLDA2, SLC22A18, ANO10, VAPB, OSBPL3, STARD3NL, NIPSNAP3A, ENSCPOP00000023328, CCER2, OSBPL1A, STARD6, TMEM38B, STARD4, TMEM170A, OSBPL9, Osbp2, OSBPL2, RAB7A -> Mixed, incl. Oxysterol-binding protein, and PapD-like superfamily
OSBPL8, STAR, OSBP, OSBPL11, VAPA, MOSPD3, H0V7S6_CAVPO, LRIG2, OSBPL7, ANO8, Plvap, CLVS1, MOSPD2, FYCO1, H0VC92_CAVPO, H0VEH1_CAVPO, FAM91A1, STARD3, RILP, MOSPD1, Unkl, Zfyve27, WDR11, OSBPL10, OSBPL5, STARD5, ST8SIA3, ARL8A, H0VXV6_CAVPO, PHLDA2, SLC22A18, ANO10, VAPB, OSBPL3, STARD3NL, NIPSNAP3A, CCER2, OSBPL1A, STARD6, STARD4, TMEM170A, OSBPL9, Osbp2, OSBPL2, RAB7A -> Mixed, incl. Oxysterol-binding protein, and PapD-like superfamily
OSBPL8, STAR, OSBP, OSBPL11, VAPA, MOSPD3, H0V7S6_CAVPO, OSBPL7, ANO8, Plvap, MOSPD2, FYCO1, H0VC92_CAVPO, H0VEH1_CAVPO, FAM91A1, STARD3, RILP, MOSPD1, Zfyve27, WDR11, OSBPL10, OSBPL5, STARD5, ARL8A, PHLDA2, SLC22A18, ANO10, VAPB, STARD3NL, NIPSNAP3A, OSBPL1A, STARD6, STARD4, OSBPL9, Osbp2, OSBPL2, RAB7A -> Mixed, incl. Oxysterol-binding protein, and PapD-like superfamily
STAR, OSBP, VAPA, MOSPD3, H0V7S6_CAVPO, OSBPL7, MOSPD2, FYCO1, STARD3, RILP, MOSPD1, Zfyve27, STARD5, ARL8A, VAPB, STARD3NL, OSBPL1A, STARD6, STARD4, Osbp2, OSBPL2, RAB7A -> Mixed, incl. PapD-like superfamily, and Steroidogenic acute regulatory protein-like
STAR, OSBP, VAPA, MOSPD3, STARD3, MOSPD1, STARD5, VAPB, STARD3NL, STARD6, STARD4 -> FFAT motif binding, and Steroidogenic acute regulatory protein-like
STAR, STARD3, VAPB, STARD3NL, STARD4 -> MENTAL domain, and Positive regulation of bile acid metabolic process
MOSPD2, RILP, OSBPL1A, OSBPL2, RAB7A -> Mixed, incl. Lipophagy, and Intralumenal vesicle formation
OSBPL8, OSBPL11, ANO8, Plvap, H0VC92_CAVPO, H0VEH1_CAVPO, FAM91A1, WDR11, OSBPL10, OSBPL5, PHLDA2, SLC22A18, ANO10, NIPSNAP3A, OSBPL9 -> Mixed, incl. Oxysterol-binding protein , and NIPSNAP
OSBPL11, ANO8, Plvap, H0VEH1_CAVPO, FAM91A1, WDR11, OSBPL10, ANO10, NIPSNAP3A, OSBPL9 -> Mixed, incl. NIPSNAP, and Oxysterol-binding protein
OSBPL11, H0VEH1_CAVPO, OSBPL10, NIPSNAP3A, OSBPL9 -> NIPSNAP, and Oxysterol-binding protein
OSBPL8, H0VC92_CAVPO, OSBPL5, PHLDA2, SLC22A18 -> Phosphatidylserine transfer activity, and Regulation of spongiotrophoblast cell proliferation
H0VDK0_CAVPO, SEC14L4, GOLIM4, ENSCPOP00000023328, TMEM38B -> Mixed, incl. TRIC channel, and CRAL/TRIO, N-terminal domain
DUS4L, BCAP29, BCAP31, MARF1, PM20D2, LOC100728497, PGRMC2, MCF2L, BMERB1, FOPNL, ENSCPOP00000033147 -> Mixed, incl. Bap31/Bap29 transmembrane region, and OST-HTH/LOTUS domain
DUS4L, BCAP29, BCAP31, PM20D2, PGRMC2, MCF2L -> Mixed, incl. Bap31/Bap29 transmembrane region, and Bacterial exopeptidase dimerisation domain
DCDC2, FAM81B, CAPSL, CMIP, CFAP36, NFXL1, Kiaa0319, ATP2C2, VWA1, DCDC2B -> Mixed, incl. Domain in the Doublecortin (DCX) gene product, and Protein FAM81
FAM81B, CAPSL, CFAP36, VWA1, DCDC2B -> Mixed, incl. Protein FAM81, and BART domain
DCDC2, CMIP, NFXL1, Kiaa0319, ATP2C2 -> Mixed, incl. Repressor of transcription, and P-type manganese transporter activity
SLC30A9, SLC30A2, SLC30A10, SLC39A8, SLC30A5, SLC39A11, SLC39A6, SLC39A4, SLC30A7, SLC39A13, H0VIG8_CAVPO, MT4, SLC30A1, MTF1, SLC39A12, SLC39A7, SLC39A5, MPZL1, CCN5, MT3, PLEKHD1, SLC31A1, SLC39A1, SLC39A9, MT1M-2, SLC39A10, SLC39A14, SLC39A3, SLC30A6, PMP22, MT1M, SLC30A4, LMBRD2, Slc39a2 -> Zinc ion transport, and Metallothionein
SLC30A9, SLC30A2, SLC30A10, SLC39A8, SLC30A5, SLC39A11, SLC39A6, SLC39A4, SLC30A7, SLC39A13, SLC30A1, SLC39A12, SLC39A7, PLEKHD1, SLC39A1, SLC39A9, SLC39A10, SLC39A14, SLC39A3, SLC30A6, SLC30A4, Slc39a2 -> Zinc ion transmembrane transporter activity
SLC30A9, SLC30A2, SLC30A5, SLC39A11, SLC39A6, SLC39A4, SLC30A7, SLC39A13, SLC30A1, SLC39A12, SLC39A7, SLC39A1, SLC39A10, SLC39A3, SLC30A6, SLC30A4 -> Zinc ion transmembrane transporter activity
SLC30A9, SLC30A5, SLC39A11, SLC30A7, SLC39A13, SLC30A1, SLC39A7, SLC39A10, SLC30A6, SLC30A4 -> Cation efflux family, and Zinc/iron permease
SLC30A9, SLC30A5, SLC39A13, SLC30A6, SLC30A4 -> Cation efflux family
H0VIG8_CAVPO, MT4, MTF1, MPZL1, CCN5, MT3, SLC31A1, MT1M-2, PMP22, MT1M -> Metallothionein, and Ctr copper transporter
